Nucleocytoplasmic transport - Remersonia thermophila
KEGG pathway rthe03013
Organism: Remersonia thermophila (Eukaryotes > Fungi > Ascomycetes > Sordariomycetes)
Genes are placed on KEGG's reference pathway by orthology. The organism may not use every step.
Class: Genetic Information Processing > Translation

[Genes]
VTJ83DRAFT_1638 (98122463): elongation factor 1-alpha [K03231]
VTJ83DRAFT_5084 (98126289): 60S ribosomal export protein NMD3 [K07562]
VTJ83DRAFT_557 (98126828): GTP-binding nuclear protein Ran [K07936]
VTJ83DRAFT_5512 (98126765): nucleoprotein TPR [K09291]
VTJ83DRAFT_3967 (98125047): ubiquitin-conjugating enzyme E2 I [K10577]
VTJ83DRAFT_1693 (98122524): ATP-dependent RNA helicase UAP56/SUB2 [K12812; EC 5.6.2.7]
VTJ83DRAFT_195 (98122809): RNA-binding protein 8A [K12876]
VTJ83DRAFT_4358 (98125482): protein mago nashi [K12877]
VTJ83DRAFT_1286 (98122072): THO complex subunit 1 [K12878]
VTJ83DRAFT_4284 (98125400): THO complex subunit 2 [K12879]
VTJ83DRAFT_2046 (98122917): THO complex subunit 3 [K12880]
VTJ83DRAFT_2303 (98123203): THO complex subunit 4 [K12881]
VTJ83DRAFT_6557 (98127925): THO complex subunit 4 [K12881]
VTJ83DRAFT_3516 (98124547): nuclear cap-binding protein subunit 1 [K12882]
VTJ83DRAFT_2603 (98123536): nuclear cap-binding protein subunit 2 [K12883]
VTJ83DRAFT_1854 (98122703): ATP-dependent RNA helicase [K13025; EC 5.6.2.7]
VTJ83DRAFT_284 (98123798): serine/arginine repetitive matrix protein 1 [K13171]
VTJ83DRAFT_253 (98123454): THO complex subunit 5 [K13174]
VTJ83DRAFT_5507 (98126759): protein transport protein SEC13 [K14004]
VTJ83DRAFT_2125 (98123005): nuclear RNA export factor [K14284]
VTJ83DRAFT_5767 (98127047): NTF2-related export protein 1/2 [K14285]
VTJ83DRAFT_1223 (98122003): exportin-T [K14288]
VTJ83DRAFT_2986 (98123960): exportin-5 [K14289]
VTJ83DRAFT_6494 (98127855): exportin-1 [K14290]
VTJ83DRAFT_1665 (98122493): importin subunit beta-1 [K14293]
VTJ83DRAFT_245 (98123365): partner of Y14 and mago [K14294]
VTJ83DRAFT_5454 (98126700): nuclear pore complex protein Nup98-Nup96 [K14297]
VTJ83DRAFT_2558 (98123485): mRNA export factor [K14298]
VTJ83DRAFT_3608 (98124649): mRNA export factor [K14298]
VTJ83DRAFT_4711 (98125875): nucleoporin SEH1 [K14299]
VTJ83DRAFT_7475 (98128945): nuclear pore complex protein Nup133 [K14300]
VTJ83DRAFT_2108 (98122986): nuclear pore complex protein Nup107 [K14301]
VTJ83DRAFT_2018 (98122886): nuclear pore complex protein Nup160 [K14303]
VTJ83DRAFT_673 (98128117): nuclear pore complex protein Nup62 [K14306]
VTJ83DRAFT_5167 (98126381): nucleoporin p58/p45 [K14307]
VTJ83DRAFT_1486 (98122294): nuclear pore complex protein Nup54 [K14308]
VTJ83DRAFT_6751 (98128141): nuclear pore complex protein Nup93 [K14309]
VTJ83DRAFT_2544 (98123470): nuclear pore complex protein Nup205 [K14310]
VTJ83DRAFT_1249 (98122031): nuclear pore complex protein Nup188 [K14311]
VTJ83DRAFT_4510 (98125652): nuclear pore complex protein Nup155 [K14312]
VTJ83DRAFT_6843 (98128243): nucleoporin NDC1 [K14315]
VTJ83DRAFT_637 (98127717): Ran GTPase-activating protein 1 [K14319]
VTJ83DRAFT_1497 (98122306): RNA-binding protein with serine-rich domain 1 [K14325]
VTJ83DRAFT_3595 (98124634): regulator of nonsense transcripts 1 [K14326; EC 5.6.2.5, 5.6.2.3]
VTJ83DRAFT_4775 (98125945): regulator of nonsense transcripts 2 [K14327]
VTJ83DRAFT_6325 (98127668): regulator of nonsense transcripts 3 [K14328]
VTJ83DRAFT_5615 (98126879): importin subunit alpha-6/7 [K15042]
VTJ83DRAFT_4249 (98125361): transportin-3 [K15436]
VTJ83DRAFT_3499 (98124527): exportin-2 (importin alpha re-exporter) [K18423]
VTJ83DRAFT_7313 (98128766): ATP-dependent RNA helicase DDX19/DBP5 [K18655; EC 5.6.2.7]
VTJ83DRAFT_1890 (98122743): nucleoporin GLE1 [K18723]
VTJ83DRAFT_1917 (98122773): nucleoporin POM34 [K18724]
VTJ83DRAFT_2953 (98123924): nucleoporin POM152 [K18725]
VTJ83DRAFT_3372 (98124387): transportin-1 [K18752]
VTJ83DRAFT_7035 (98128457): importin-4 [K20221]
VTJ83DRAFT_2946 (98123916): importin-5 [K20222]
VTJ83DRAFT_1584 (98122403): importin-7 [K20223]
VTJ83DRAFT_4563 (98125710): importin-9 [K20224]
VTJ83DRAFT_4425 (98125557): transmembrane protein 33 [K20724]
VTJ83DRAFT_3232 (98124232): protein ELYS [K25129]
VTJ83DRAFT_395 (98125028): importin-11 [K25201]
